EMBL GEMs Pseudomonas syringae pv syringae B728a, a genome-scale metabolic model of Pseudomonas syringae pv syringae B728a: subsystems with one or two reactions
The model file names no subsystems; reactions are grouped by the subsystem or pathway that their identifiers have in BiGG, VMH, KEGG or MetaCyc, so a group may be only a fragment of its pathway.

1 2 Propanediol Catabolism
- (R)-Propane-1,2-diol → H2O + Propanal in the cytosol. R Propane 1 2 diol dehydratase, no gene assigned.
- CoA + NAD+ + Propanal ⇌ H+ + NADH + Propanoyl-CoA in the cytosol. Methylmalonate-semialdehyde dehydrogenase (propanol) (EC 1.2.1.87), encoded by YP_236341.1.

Benzoate degradation
- CoA + 3-Oxoadipyl-CoA → Acetyl-CoA + Succinyl-CoA in the cytosol. 3-oxoadipyl-CoA thiolase (EC 2.3.1.174), encoded by YP_233920.1 or YP_235802.1 or YP_237079.1.

Urea cycle and metabolism of amino groups
- 4-Aminobutanal + H2O + NADP+ → 4-Aminobutanoate + 2 H+ + NADPH in the cytosol. 4-Aminobutyraldehyde:NAD+ oxidoreductase (EC 1.2.1.3), encoded by YP_234471.1.

Aminosugars metabolism
- N-Acetyl-D-glucosamine 6-phosphate ⇌ N-Acetyl-D-glucosamine 1-phosphate in the cytosol. Phosphoacetylglucosamine mutase (EC 5.4.2.3), no gene assigned.

Fatty Acid Degradation
- Crotonoyl-CoA + H+ + NADH → Butanoyl-CoA + NAD+ in the cytosol. Acyl-CoA dehydrogenase (butanoyl-CoA) (EC 1.3.99.2), encoded by YP_235257.1 or YP_236674.1.
- H+ + Trans-Hex-2-enoyl-CoA + NADH → Hexanoyl-CoA (n-C6:0CoA) + NAD+ in the cytosol. Acyl-CoA dehydrogenase (hexanoyl-CoA) (EC 1.3.1.44), encoded by YP_235257.1 or YP_236674.1.

Nucleotides and nucleic acids
- ATP + Deoxycytidine → ADP + DCMP + H+ in the cytosol. Deoxycytidine kinase (EC 2.7.1.145, 2.7.1.213, 2.7.1.74), no gene assigned.
- 2 H2O + O2 + Urate → Allantoin + CO2 + Hydrogen peroxide in the cytosol. Uricase (EC 1.7.3.3), encoded by YP_234893.1 or YP_234895.1.

Nucleotide Metabolism
- AMP + Inorganic triphosphate ⇌ ADP + Diphosphate in the cytosol. Adenylate kinase (Inorganic triphosphate) (EC 2.7.4.3), no gene assigned.
- ATP + Ammonium + UTP → ADP + CTP + 2 H+ + Phosphate in the cytosol. CTP synthase  NH3 (EC 6.3.4.2), encoded by YP_236310.1.

Thiamine metabolism
- 5-amino-1-(5-phospho-D-ribosyl)imidazole + 2 H+ → 4-Amino-5-hydroxymethyl-2-methylpyrimidine + Glycolaldehyde + Phosphate in the cytosol. 4 amino 5 hydroxymethyl 2 methylpyrimidine synthetase, no gene assigned.
- H2O + Thiamin → 4-Amino-5-hydroxymethyl-2-methylpyrimidine + 4-Methyl-5-(2-hydroxyethyl)-thiazole + H+ in the cytosol. Thiaminase (EC 3.5.99.2), no gene assigned.

IMP Biosynthesis
- 5-amino-1-(5-phospho-D-ribosyl)imidazole + CO2 ⇌ 5-amino-1-(5-phospho-D-ribosyl)imidazole-4-carboxylate + H+ in the cytosol. Phosphoribosylaminoimidazole carboxylase (EC 4.1.1.21), encoded by YP_238112.1 and YP_238113.1.

beta-Alanine metabolism
- Beta-Alanine + Pyruvate ⇌ L-Alanine + Malonate semialdehyde in the cytosol. B alanine pyruvate aminotransferase (EC 2.6.1.18), no gene assigned.

ATP-driven transport
- ATP [cytosol] + H2O [cytosol] + L-Arginine [extracellular space] → ADP [cytosol] + L-Arginine [cytosol] + H+ [cytosol] + Phosphate [cytosol]. L-arginine transport via ABC system (EC 3.6.3.21), encoded by YP_236942.1 and YP_236943.1 and YP_236944.1 and YP_236946.1.
- ATP [cytosol] + H2O [cytosol] + L-Lysine [extracellular space] → ADP [cytosol] + H+ [cytosol] + L-Lysine [cytosol] + Phosphate [cytosol]. L-lysine transport via ABC system (EC 3.6.3.21), encoded by YP_236942.1 and YP_236943.1 and YP_236944.1 and YP_236946.1.

Alternate Carbon and Nitrogen source, Amines and Polyamines Metabolism
- Betaine aldehyde + H2O + NADP+ → Glycine betaine + 2 H+ + NADPH in the cytosol. Betaine-aldehyde dehydrogenase (EC 1.2.1.8), encoded by YP_235484.1.
- H2O + Choline sulfate → Choline + H+ + Sulfate in the cytosol. CHOLINE-SULFATASE-RXN (EC 3.1.6.6), encoded by YP_233141.1.

Starch and sucrose metabolism
- H2O + Cellobiose → 2 D-Glucose in the cytosol. Beta-glucosidase (EC 3.2.1.74), encoded by YP_236107.1 or YP_236223.1.

Other Amino Acid Metabolism
- Choline + NAD+ → Betaine aldehyde + H+ + NADH in the cytosol. Choline dehydrogenase (EC 1.1.1.1), encoded by YP_237055.1 or YP_237797.1.
- D-Alanine + H2O + O2 → Hydrogen peroxide + Ammonium + Pyruvate in the cytosol. D amino acid oxidase (EC 1.4.3.3), encoded by YP_233827.1.

Transport, ABC system
- ATP [cytosol] + H2O [cytosol] + Choline sulfate [periplasm] → ADP [cytosol] + H+ [cytosol] + Phosphate [cytosol] + Choline sulfate [cytosol]. Choline sulfate ABC transporter, encoded by (YP_233138.1 and YP_233140.1) or (YP_237317.1 and YP_237318.1 and YP_237319.1) or (YP_237317.1 and YP_237319.1 and YP_237320.1).

Pyrimidine metabolism
- CTP + H+ + H2O → Ammonium + UTP in the cytosol. DCTP deaminase (EC 3.5.4.13), encoded by YP_236951.1.

Phenylacetyl-CoA pathway
- CoA + 2 H2O + 1,2-Dihydroxy-1,2-dihydrophenylacetyl-CoA → (3S)-3-Hydroxyadipyl-CoA + Acetyl-CoA + H+ + H2 in the cytosol. 1,2-Dihydroxy-1,2-dihydrophenylacetyl-CoA Hydratase/Isomerase/Ketothiolase complex, no gene assigned.

Riboflavin metabolism
- GTP + 3 H2O → Formate + 2 H+ + Diphosphate + 2 5 Diamino 6 hydroxy 4 5 phosphoribosylamino pyrimidine in the cytosol. GTP cyclohydrolase II, encoded by YP_235479.1 or YP_237524.1 or YP_237528.1.
- H+ + H2O + 2 5 Diamino 6 hydroxy 4 5 phosphoribosylamino pyrimidine → 5-Amino-6-(5'-phosphoribosylamino)uracil + Ammonium in the cytosol. Diaminohydroxyphosphoribosylaminopyrimidine deaminase, encoded by YP_237530.1.

Tetrahydrobiopterin
- H+ + NADH + 6,7-Dihydrobiopterin → NAD+ + Tetrahydrobiopterin in the cytosol. 6,7-dihydropteridine reductase (EC 1.5.1.34), no gene assigned.

Fatty Acid Metabolism
- 3 H+ + Malonyl-CoA + 2 NADPH + Octadecanoate (n-C18:0) → CO2 + CoA + H2O + 2 NADP+ + Arachidic acid in the cytosol. FAS200, no gene assigned.
- H2O + Phosphatidyl 1D myo inositol → 1,2-Diacyl-sn-glycerol (dihexadecanoyl, n-C16:0) + H+ + 1D-myo-Inositol 1-phosphate in the cytosol. PLCD, encoded by YP_234908.1.

Fatty acid synthesis
- 3 H+ + Malonyl-[acyl-carrier protein] + 2 NADPH + Octadecanoyl-ACP (n-C18:0ACP) → Acyl carrier protein + CO2 + H2O + 2 NADP+ + Eicosanoyl-ACP (n-C20:0) in the cytosol. Fatty acid biosynthesis (n-C20:0), no gene assigned.

Methane metabolism
- Formate + NAD+ → CO2 + NADH in the cytosol. Formate dehydrogenase (EC 1.2.1.2), encoded by YP_238010.1 and YP_238011.1.

Wood Ljungadhl Pathway
- CO2 + H+ + Ferredoxin (reduced form 4:2) → Formate + Ferredoxin (oxidized form 4:2) in the cytosol. Formate Dehydrogenase(Ferredoxin dependent), encoded by YP_236967.1.

Membrane bioenergetics
- FMN + H+ + NADPH → NADP+ + Flavin mononucleotide reduced in the cytosol. FMN reductase  NADPH dependent, encoded by YP_235732.1.

Photosynthesis
- H+ + NADP+ + 2 Reduced ferredoxin ⇌ NADPH + 2 Oxidized ferredoxin in the cytosol. Ferredoxin---NADP+ reductase (EC 1.18.1.2), no gene assigned.

Galactose metabolism
- Alpha-D-Galactose 1-phosphate + H+ + UTP ⇌ Diphosphate + UDPgalactose in the cytosol. Galactose 1 phosphate uridylyltransferase (EC 2.7.7.64), no gene assigned.

Purine metabolism
- Guanosine + H2O → Guanine + D-Ribose in the cytosol. Gnnuc (EC 3.2.2.8), encoded by YP_235238.1.

Glutathione metabolism
- 2 Reduced glutathione + Hydrogen peroxide → Oxidized glutathione + 2 H2O in the cytosol. Glutathione peridoxase (EC 1.11.1.9), encoded by YP_234104.1 or YP_236683.1 or YP_236740.1.

Terpenoid backbone biosynthesis
- Hydroxymethylglutaryl CoA → Acetoacetate + Acetyl-CoA in the cytosol. Hydroxymethylglutaryl-CoA lyase (EC 4.1.3.4), encoded by YP_235548.1.

ICIT transport
- H+ [extracellular space] + Isocitrate [extracellular space] ⇌ H+ [cytosol] + Isocitrate [cytosol]. Isocitrate transport inout via proton symport, encoded by YP_235749.1.

Channel-type facilitator
- Potassium [cytosol] + H+ [extracellular space] → H+ [cytosol] + Potassium [extracellular space]. Potassium transport out via proton antiport, encoded by YP_236322.1 or YP_236324.1 or YP_236326.1.

Polyprenyl Metabolism
- 2-C-methyl-D-erythritol 2,4-cyclodiphosphate + H+ → 1-hydroxy-2-methyl-2-(E)-butenyl 4-diphosphate + H2O in the cytosol. 2C-methyl-D-erythritol 2,4 cyclodiphosphate dehydratase, encoded by YP_234337.1.

Inositol Metabolism
- CoA + Malonate semialdehyde + NAD+ → Acetyl-CoA + CO2 + NADH in the cytosol. Methylmalonate-semialdehyde dehydrogenase (malonic semialdehyde) (EC 1.2.1.27), encoded by YP_236341.1.

Other
- H+ + Ammonia ⇌ Ammonium in the cytosol. Ammomnium proton dissociation, spontaneous (no gene).

Biomass and maintenance functions
- ATP + H2O → ADP + H+ + Phosphate in the cytosol. Nucleoside-triphosphatase (ATP) (EC 3.6.4.9), encoded by YP_233671.1 or YP_237065.1 or YP_237255.1 or YP_237263.1.
- ATP + H2O → ADP + H+ + Phosphate in the cytosol. ATP maintenance requirement (EC 3.6.1.15, 3.6.1.3, 3.6.1.5), spontaneous (no gene).

ORN transport
- ATP [cytosol] + H2O [cytosol] + Ornithine [extracellular space] → ADP [cytosol] + H+ [cytosol] + Ornithine [cytosol] + Phosphate [cytosol]. Ornithine transport via ABC system (EC 3.6.3.21), encoded by YP_236942.1 and YP_236943.1 and YP_236944.1 and YP_236946.1.

Amino Acid Metabolism
- N2-Acetyl-L-ornithine + L-Glutamate ⇌ N-Acetyl-L-glutamate + Ornithine in the cytosol. Ornithine transacetylase (EC 2.3.1.35), encoded by YP_236593.1 or YP_237161.1.
- L-Homoserine + O-Phospho-L-serine → O-Phospho-L-homoserine + L-Serine in the cytosol. Phosphoserine:homoserine phosphotransferase, encoded by YP_238007.1.

Photorespiration/Glyoxylate Degredation
- H+ + Oxalate → CO2 + Formate in the cytosol. Oxalate decarboxylase (EC 4.1.1.2), encoded by YP_234967.1.

Gluconeogenesis
- H+ + Pyruvate + Lipoamide → CO2 + S-Acetyldihydrolipoamide in the cytosol. Pyruvate dehydrogenase (lipoamide) (EC 1.2.4.1), encoded by YP_233626.1.
- CoA + S-Acetyldihydrolipoamide ⇌ Acetyl-CoA + Dihydrolipoamide in the cytosol. Pyruvate dehydrogenase (dihydrolipoamide) reversible (EC 2.3.1.12), encoded by YP_233625.1.

Phenylalanine metabolism
- H2 + O2 + Phenylacetyl-CoA → 1,2-Dihydroxy-1,2-dihydrophenylacetyl-CoA in the cytosol. Phenylacetyl-CoA oxygenase/reductase, no gene assigned.

Homogentisate Pathway
- O2 + L-Phenylalanine + Tetrahydrobiopterin → H2O + L-Tyrosine + 6,7-Dihydrobiopterin in the cytosol. L-Phenylalanine,tetrahydrobiopterin:oxygen oxidoreductase (4-hydroxylating) Phenylalanine, tyrosine and tryptophan biosynthesis EC:1.14.16.1, encoded by YP_236645.1.

Respiration
- ATP + Diphosphate → ADP + Inorganic triphosphate in the cytosol. Polyphosphate kinase, encoded by YP_233404.1 or YP_236810.1.
- ATP + Phosphate → ADP + Diphosphate in the cytosol. Polyphosphate kinase, encoded by YP_236810.1.

Vitamin B6 metabolism
- O2 + Pyridoxine → Hydrogen peroxide + Pyridoxal in the cytosol. Pyridoxine oxidase (EC 1.4.3.5), encoded by YP_233675.1.

Raffinose Metabolism
- H2O + Raffinose → D-Fructose + Melibiose in the cytosol. Raffinose hydrolyzing enzyme (EC 3.2.1.26), encoded by YP_233854.1.

Alternate Carbon source
- H2O + Raffinose → D-Fructose + Melibiose in the periplasm. Raffinose hydrolase (EC 3.2.1.26), encoded by YP_233854.1.

Pentose and glucuronate interconversions
- H+ [extracellular space] + Ribitol [extracellular space] → H+ [cytosol] + Ribitol [cytosol]. Ribitol transport in via proton symporter, encoded by YP_233220.1.
- NAD+ + Ribitol ⇌ H+ + NADH + D-Ribulose in the cytosol. Ribitol dehydrogenase (EC 1.1.1.56), encoded by YP_237640.1.

Nucleotides
- ATP + H+ + Sulfate → Adenosine 5'-phosphosulfate + Diphosphate in the cytosol. Sulfate adenylyltransferase (EC 2.7.7.4), encoded by YP_237194.1 and YP_237196.1.

Fructose and mannose metabolism
- NAD+ + D-Sorbitol → D-Fructose + H+ + NADH in the cytosol. D sorbitol dehydrogenase  D fructose producing (EC 1.1.1.15), encoded by YP_235644.1.

Secondary transporters
- H+ [extracellular space] + D-Sorbitol [extracellular space] → H+ [cytosol] + D-Sorbitol [cytosol]. D sorbitol transport in via proton symport, no gene assigned.

Glycogen and sucrose metabolism
- D-Fructose 6-phosphate + UDPglucose → H+ + Sucrose 6-phosphate + UDP in the cytosol. Sucrose phosphate synthase (EC 2.4.1.14), encoded by YP_236158.1.

Oxidoreduction of electron transfer metabolites
- H+ + NADPH + Succinyl-CoA ⇌ CoA + NADP+ + Succinic semialdehyde in the cytosol. Succinyl-coA reductase (NADPH) (EC 1.2.1.76), encoded by YP_233260.1.

SUCC transport
- ATP [cytosol] + H2O [cytosol] + Succinate [extracellular space] → ADP [cytosol] + H+ [cytosol] + Phosphate [cytosol] + Succinate [cytosol]. Succinate transport via ABC system, encoded by YP_233996.1.

Lipopolysaccharide biosynthesis
- DTDP-L-rhamnose + NADP+ ⇌ DTDP-4-dehydro-6-deoxy-L-mannose + H+ + NADPH in the cytosol. DTDP-4-dehydrorhamnose reductase (EC 1.1.1.133), encoded by YP_237544.1.

Cofactor and Prosthetic Group Metabolism
- Hydrogen peroxide + Reduced thioredoxin → 2 H2O + Oxidized thioredoxin in the cytosol. Hydrogen peroxide reductase (thioredoxin) (EC 1.11.1.16), encoded by (YP_233411.1 and YP_234633.1) or (YP_234633.1 and YP_237534.1).

Tryptophan metabolism
- 2-Oxoglutarate + L-Tryptophan ⇌ L-Glutamate + Indolepyruvate in the cytosol. Tryptophan transaminase (EC 2.6.1.27), encoded by YP_233341.1 or YP_235081.1 or YP_235756.1 or YP_237963.1.

UREA CYCLE
- 2 H+ + H2O + Urea → CO2 + 2 Ammonium in the cytosol. Urease (EC 3.5.1.5), encoded by YP_237500.1 and YP_237503.1 and YP_237504.1.

Aromatic Compounds Degradation, Toluene Pathway
- H+ + NADH + O2 + Toluene → H2O + NAD+ + Benzyl alcohol in the cytosol. Toluene monooxygenase  pWW0 (EC 1.14.13, 1.14.13.), no gene assigned.

Xylan Metabolism
- H2O + Xylan (12 backbone units, 3 glcur side chain) → Xylan (4 backbone units, 1 glcur side chain) + Xylan (8 backbone units, 2 glcur side chain) in the extracellular space. Xylanase (endo-acting) (extracellular), encoded by YP_237576.1.
- H2O + Xylan (8 backbone units, 2 glcur side chain) → 2 Xylan (4 backbone units, 1 glcur side chain) in the extracellular space. Xylanase (endo-acting) (extracellular), encoded by YP_237576.1.